Lipoprotein biosynthesis (signal peptide cleavage) in Oceanobacillus oncorhynchi

Class: Protein modification. Proteins placed by automatic annotation (unreviewed entries).

Other members. Genes: lspA (BN997_04316, A0A0A1N077)
